# Predicted complex KPNA1-KPNA5-KPNA6-NUP50 and others
Organism: Homo sapiens
Complex Portal accession: CPX-19228

Components:
- KPNA5 (Importin subunit alpha-6, UniProt O15131)
- RNMT (mRNA cap guanine-N(7) methyltransferase, UniProt O43148)
- SPOP (Speckle-type POZ protein, UniProt O43791)
- KPNA6 (Importin subunit alpha-7, UniProt O60684)
- RNGTT (mRNA-capping enzyme, UniProt O60942)
- KPNA1 (Importin subunit alpha-5, UniProt P52294)
- SREK1IP1 (Protein SREK1IP1, UniProt Q8N9Q2)
- NUP50 (Nuclear pore complex protein Nup50, UniProt Q9UKX7)

hu.MAP: huMAP3_07855.1
Evidence: machine learning method evidence used in automatic assertion (ECO:0008004)